A KEGG organism pathway
Organism: Bradyrhizobium roseum (Prokaryotes > Bacteria > Alphaproteobacteria > Bradyrhizobium)
Projected from a reference pathway through KEGG orthologs, so not all of it need apply to this organism.

[Reaction sequence 1]
(1) L-Glutamate => L-Glutamyl 5-phosphate. ATP + L-Glutamate <=> ADP + L-Glutamyl 5-phosphate (R00239, EC 2.7.2.11). Catalysed by glutamate 5-kinase: proB (QUH67_02085).
(2) L-Glutamyl 5-phosphate => L-Glutamate 5-semialdehyde. L-Glutamate 5-semialdehyde + Orthophosphate + NADP+ <=> L-Glutamyl 5-phosphate + NADPH + H+ (R03313, EC 1.2.1.41). Catalysed by glutamate-5-semialdehyde dehydrogenase: QUH67_02080.
(3) L-Glutamate 5-semialdehyde <=> (S)-1-Pyrroline-5-carboxylate. L-Glutamate 5-semialdehyde <=> (S)-1-Pyrroline-5-carboxylate + H2O (R03314). Non-enzymatic.
(4) (S)-1-Pyrroline-5-carboxylate <=> L-Proline. L-Proline + NADP+ <=> (S)-1-Pyrroline-5-carboxylate + NADPH + H+ (R01251, EC 1.5.1.2). Catalysed by pyrroline-5-carboxylate reductase: proC (QUH67_29875).

[Reaction sequence 2]
(1) L-Arginine => L-Ornithine. L-Arginine + H2O <=> L-Ornithine + Urea (R00551, EC 3.5.3.1). Catalysed by arginase: rocF (QUH67_32640).
(2) L-Ornithine => Putrescine. L-Ornithine <=> Putrescine + CO2 (R00670, EC 4.1.1.17). Catalysed by ornithine decarboxylase: QUH67_30900.

[Reaction sequence 3]
(1) L-Proline => (S)-1-Pyrroline-5-carboxylate. L-Proline + Quinone <=> (S)-1-Pyrroline-5-carboxylate + Hydroquinone (R01253, EC 1.5.5.2). Catalysed by RHH-type transcriptional regulator, proline utilization regulon repressor / proline dehydrogenase / delta 1-pyrroline-5-carboxylate dehydrogenase: putA (QUH67_06975).
(2) (S)-1-Pyrroline-5-carboxylate <=> L-Glutamate 5-semialdehyde. L-Glutamate 5-semialdehyde <=> (S)-1-Pyrroline-5-carboxylate + H2O (R03314). Non-enzymatic.
(3) L-Glutamate 5-semialdehyde => L-Glutamate. L-Glutamate 5-semialdehyde + NADP+ + H2O <=> L-Glutamate + NADPH + H+ (R13148, EC 1.2.1.88). Catalysed by RHH-type transcriptional regulator, proline utilization regulon repressor / proline dehydrogenase / delta 1-pyrroline-5-carboxylate dehydrogenase: putA.

[Reaction sequence 4]
(1) L-Ornithine <=> L-Glutamate 5-semialdehyde. L-Ornithine + 2-Oxoglutarate <=> L-Glutamate 5-semialdehyde + L-Glutamate (R00667, EC 2.6.1.13). Catalysed by ornithine--oxo-acid transaminase: hpnO (QUH67_11980).
(2) L-Glutamate 5-semialdehyde <=> (S)-1-Pyrroline-5-carboxylate. L-Glutamate 5-semialdehyde <=> (S)-1-Pyrroline-5-carboxylate + H2O (R03314). Non-enzymatic.
(3) (S)-1-Pyrroline-5-carboxylate <=> L-Proline. L-Proline + NAD+ <=> (S)-1-Pyrroline-5-carboxylate + NADH + H+ (R01248, EC 1.5.1.2). Catalysed by pyrroline-5-carboxylate reductase: proC. Alternatively: Reaction R01251 (proC), as in step 4 of reaction sequence 1.
(4) L-Proline => (S)-1-Pyrroline-5-carboxylate. Reaction R01253 (putA), as in step 1 of reaction sequence 3.

[Reaction sequence 5 (genes listed for only part of it)]
(1) Putrescine => N-Acetylputrescine. Reaction R01156. No gene is listed for this step.
(2) N-Acetylputrescine => N4-Acetylaminobutanal. N-Acetylputrescine + H2O + Oxygen <=> N4-Acetylaminobutanal + Ammonia + Hydrogen peroxide (R04025, EC 1.4.3.4). Catalysed by monoamine oxidase: QUH67_01465.
(3) N4-Acetylaminobutanal => 4-Acetamidobutanoate. N4-Acetylaminobutanal + NAD+ + H2O <=> 4-Acetamidobutanoate + NADH + H+ (R05050, EC 1.2.1.3). Catalysed by aldehyde dehydrogenase (NAD+): QUH67_06705, QUH67_26565.
(4) 4-Acetamidobutanoate => 4-Aminobutanoate. Reaction R01987. No gene is listed for this step.

[Further reactions]
4-Guanidinobutanamide => 4-Guanidinobutanoate. 4-Guanidinobutanamide + H2O <=> 4-Guanidinobutanoate + Ammonia (R03180, EC 3.5.1.4). Catalysed by amidase: QUH67_03145, QUH67_07030, QUH67_08135, QUH67_22215, QUH67_22365, QUH67_23270, QUH67_23310, QUH67_23625, QUH67_26245, QUH67_27335, QUH67_31970, QUH67_32370.
Octopine => L-Arginine. Octopine + H2O + Acceptor <=> L-Arginine + Pyruvate + Reduced acceptor (R12707). Catalysed by octopine oxidase subunit A: QUH67_22860; octopine oxidase subunit B: QUH67_22870.
4-Aminobutyraldehyde => 4-Aminobutanoate. 4-Aminobutyraldehyde + NADP+ + H2O <=> 4-Aminobutanoate + NADPH + H+ (R01986, EC 1.2.1.3). Catalysed by aldehyde dehydrogenase (NAD+): QUH67_06705, QUH67_26565.
4-Aminobutyraldehyde => 4-Aminobutanoate. 4-Aminobutyraldehyde + NAD+ + H2O <=> 4-Aminobutanoate + NADH + H+ (R02549, EC 1.2.1.3). Catalysed by aldehyde dehydrogenase (NAD+): QUH67_06705, QUH67_26565.
Creatinine <=> Creatine. Creatinine + H2O <=> Creatine (R01884, EC 3.5.2.10). Catalysed by creatinine amidohydrolase: QUH67_32960, QUH67_34660.
Creatinine => N-Methylhydantoin. Creatinine + H2O <=> N-Methylhydantoin + Ammonia (R02922, EC 3.5.4.21). Catalysed by cytosine/creatinine deaminase: QUH67_27025.
N-Methylhydantoin <=> N-Carbamoylsarcosine. ATP + N-Methylhydantoin + 2 H2O <=> ADP + Orthophosphate + N-Carbamoylsarcosine (R03187, EC 3.5.2.14). Catalysed by N-methylhydantoinase A: QUH67_10180, QUH67_22315, QUH67_27035, QUH67_29030; N-methylhydantoinase B: QUH67_10185, QUH67_22310, QUH67_27040, QUH67_29025.
L-Glutamate 5-semialdehyde => L-Glutamate. L-Glutamate 5-semialdehyde + NAD+ + H2O <=> L-Glutamate + NADH + H+ (R00245, EC 1.2.1.88). Catalysed by RHH-type transcriptional regulator, proline utilization regulon repressor / proline dehydrogenase / delta 1-pyrroline-5-carboxylate dehydrogenase: putA.
(S)-1-Pyrroline-5-carboxylate => L-Glutamate. (S)-1-Pyrroline-5-carboxylate + NAD+ + 2 H2O <=> L-Glutamate + NADH + H+ (R00707, EC 1.2.1.88). Catalysed by RHH-type transcriptional regulator, proline utilization regulon repressor / proline dehydrogenase / delta 1-pyrroline-5-carboxylate dehydrogenase: putA.
L-1-Pyrroline-3-hydroxy-5-carboxylate => Hydroxyproline. Hydroxyproline + NAD+ <=> L-1-Pyrroline-3-hydroxy-5-carboxylate + NADH + H+ (R03291, EC 1.5.1.2). Catalysed by pyrroline-5-carboxylate reductase: proC.
L-1-Pyrroline-3-hydroxy-5-carboxylate => Hydroxyproline. Hydroxyproline + NADP+ <=> L-1-Pyrroline-3-hydroxy-5-carboxylate + NADPH + H+ (R03293, EC 1.5.1.2). Catalysed by pyrroline-5-carboxylate reductase: proC.
L-4-Hydroxyglutamate semialdehyde => L-erythro-4-Hydroxyglutamate. L-erythro-4-Hydroxyglutamate + NADH + H+ <=> L-4-Hydroxyglutamate semialdehyde + NAD+ + H2O (R05051, EC 1.2.1.88). Catalysed by RHH-type transcriptional regulator, proline utilization regulon repressor / proline dehydrogenase / delta 1-pyrroline-5-carboxylate dehydrogenase: putA.
L-erythro-4-Hydroxyglutamate => (4R)-4-Hydroxy-2-oxoglutarate. L-erythro-4-Hydroxyglutamate + 2-Oxoglutarate <=> (4R)-4-Hydroxy-2-oxoglutarate + L-Glutamate (R05052, EC 2.6.1.1). Catalysed by aspartate aminotransferase: QUH67_29605.
L-erythro-4-Hydroxyglutamate => (4R)-4-Hydroxy-2-oxoglutarate. D-Aspartate + (4R)-4-Hydroxy-2-oxoglutarate <=> Oxaloacetate + L-erythro-4-Hydroxyglutamate (R05053, EC 2.6.1.21). Catalysed by D-alanine transaminase: QUH67_30485.
L-1-Pyrroline-3-hydroxy-5-carboxylate => L-erythro-4-Hydroxyglutamate. L-1-Pyrroline-3-hydroxy-5-carboxylate + NAD+ + 2 H2O <=> L-erythro-4-Hydroxyglutamate + NADH + H+ (R04444, EC 1.2.1.88). Catalysed by RHH-type transcriptional regulator, proline utilization regulon repressor / proline dehydrogenase / delta 1-pyrroline-5-carboxylate dehydrogenase: putA.
L-1-Pyrroline-3-hydroxy-5-carboxylate => L-erythro-4-Hydroxyglutamate. L-1-Pyrroline-3-hydroxy-5-carboxylate + NADP+ + 2 H2O <=> L-erythro-4-Hydroxyglutamate + NADPH + H+ (R04445, EC 1.2.1.88). Catalysed by RHH-type transcriptional regulator, proline utilization regulon repressor / proline dehydrogenase / delta 1-pyrroline-5-carboxylate dehydrogenase: putA.
Peptide => L-Proline. Peptide + H2O <=> L-Proline + Peptide (R00135, EC 3.4.11.5). Catalysed by proline iminopeptidase: pip (QUH67_08090).

[Compounds on the reference map, across all species]
Peptide; S-Adenosyl-L-methionine; Pyruvate; L-Glutamate; Glyoxylate; L-Arginine; L-Ornithine; Urea; Putrescine; L-Proline; Agmatine; Sarcosine; p-Coumaroyl-CoA; Creatine; Spermidine; 4-Aminobutanoate; Feruloyl-CoA; 5-Aminopentanoate; N-Carbamoylputrescine; L-Aspartate 4-semialdehyde; Nitric oxide; 4-Aminobutyraldehyde; Guanidinoacetate; Spermine; D-Proline; Creatinine; Homocarnosine; 1,3-Diaminopropane; 4-Guanidinobutanoate; N-Carbamoylsarcosine; 5-Amino-2-oxopentanoic acid; S-Adenosylmethioninamine; Hydroxyproline; L-Glutamate 5-semialdehyde; N-Acetyl-L-glutamate 5-semialdehyde; Nopaline; Phosphocreatine; N-Methylhydantoin; 4-Guanidinobutanal; N-Acetylputrescine; 4-Acetamidobutanoate; 4-Guanidinobutanamide; Phosphoguanidinoacetate; L-Glutamyl 5-phosphate; N2-Succinyl-L-arginine; Norspermidine; N2-Succinyl-L-ornithine; 1-Pyrroline-2-carboxylate; 5-Guanidino-2-oxopentanoate; (S)-1-Pyrroline-5-carboxylate; Octopine; L-1-Pyrroline-3-hydroxy-5-carboxylate; trans-3-Hydroxy-L-proline; N-Succinyl-L-glutamate; N-Succinyl-L-glutamate 5-semialdehyde; N(omega)-Hydroxyarginine; N4-Acetylaminobutanal; L-4-Hydroxyglutamate semialdehyde; L-Arginine phosphate; (4R)-4-Hydroxy-2-oxoglutarate; L-erythro-4-Hydroxyglutamate; Feruloylputrescine; gamma-L-Glutamylputrescine; gamma-Glutamyl-gamma-aminobutyraldehyde; 4-(L-gamma-Glutamylamino)butanoate; Carboxyspermidine; Carboxynorspermidine; p-Coumaroylputrescine; cis-3-Hydroxy-L-proline; N1-(3-Aminopropyl)agmatine; N1-[(S)-3-amino-3-carboxypropyl]agmatine

This pathway is Arginine and proline metabolism - Bradyrhizobium roseum.
KEGG pathway bros00330
Class: Metabolism > Amino acid metabolism

[Modules complete in this genome]
Polyamine biosynthesis, arginine => ornithine => putrescine (M00134)
Proline biosynthesis, glutamate => proline (M00015)
Proline degradation, proline => glutamate (M00970)

[Related pathways]
Citrate cycle (TCA cycle); Arginine biosynthesis; Alanine, aspartate and glutamate metabolism; Glycine, serine and threonine metabolism; Cysteine and methionine metabolism; Lysine degradation; beta-Alanine metabolism; D-Amino acid metabolism; Glutathione metabolism; Glyoxylate and dicarboxylate metabolism; Butanoate metabolism; Pantothenate and CoA biosynthesis
